Ligand: SLAMF8
Organism: Sus scrofa

Receptors in cell-cell communication lists:
- SLAMF8: listed by ConnectomeDB2025; inferred from the human pair; PMID 25799045